Organism: Solanum tuberosum
Source: MapMan bin assignment (Mercator4 v7, UniTato)

Genes assigned to this bin (2):
- Soltu.DM.07G013250
- Soltu.DM.08G001850

MapMan bin: 28 > 5 > 2
Identifier: 28.5.2
Parent bin: 28 > 5
